AMP biosynthesis via salvage pathway in Flavobacterium aciduliphilum

Class: Purine metabolism. Proteins placed by automatic annotation (unreviewed entries).

Sub-pathway: AMP from ADP
Step 1 of 1: adenylate kinase (EC 2.7.4.3). Genes: adk (CLV55_102216, A0A328YQ23)
  AMP + ATP = 2 ADP [RHEA:12973]

Sub-pathway: AMP from adenine
Step 1 of 1: adenine phosphoribosyltransferase (EC 2.4.2.7). Genes: apt (CLV55_101188, A0A328YNQ5)
  AMP + diphosphate = 5-phospho-alpha-D-ribose 1-diphosphate + adenine [RHEA:16609]
